CLTC: predicted functional interactions
Reactome functional interaction network. Organism: Homo sapiens.

CLTC has a predicted functional interaction (classifier score) with ANLN (0.88), AP3B1 (0.93), ARHGEF2 (0.88), ARL17A (0.89), ATG16L1 (0.92), CAPZB (0.91), CCDC47 (0.94), CKAP5 (0.89), CLINT1 (0.91), CSNK1A1 (0.88), CUL3 (0.90), DDX3X (0.89), GABARAP (0.89), GABARAPL1 (0.89), GABARAPL2 (0.89), GGA1 (0.94), HSPA2 (0.90), HSPA5 (0.89), IARS1 (0.90), IPO5 (0.92), KIF14 (0.88), KIF23 (0.92), KPNB1 (0.92), MAP1LC3A (0.90), MAP1LC3B (0.89), MAPRE1 (0.90), MYO6 (0.88), NEDD4 (0.89), NPM1 (0.88), NUDC (0.88), PPP1CA (0.91), PPP1CC (0.88), PRC1 (0.88), RANBP2 (0.93), RBMX (0.88), SCYL2 (0.91), SEC16A (0.90), SEC24C (0.88), SFN (0.92), SNAP91 (0.94), SPART (0.91), SQSTM1 (0.88), TUBB2B (0.93), USO1 (0.91), VCP (0.98), VPS33A (0.91), WNK1 (0.89), YWHAZ (0.88).